A KEGG organism pathway
Organism: Rickettsia asiatica (Prokaryotes > Bacteria > Alphaproteobacteria > Rickettsia)
Genes are placed on KEGG's reference pathway by orthology. The organism may not use every step.

[Reaction sequence 1]
Step 1: Phosphatidate => CDP-diacylglycerol. CTP + Phosphatidate <=> Diphosphate + CDP-diacylglycerol (R01799, EC 2.7.7.41). Catalysed by phosphatidate cytidylyltransferase: cdsA (RAS_06700).
Step 2: CDP-diacylglycerol => Phosphatidylserine. CDP-diacylglycerol + L-Serine <=> CMP + Phosphatidylserine (R01800, EC 2.7.8.8). Catalysed by CDP-diacylglycerol---serine O-phosphatidyltransferase: RAS_03920.
Step 3: Phosphatidylserine => Phosphatidylethanolamine. Phosphatidylserine <=> Phosphatidylethanolamine + CO2 (R02055, EC 4.1.1.65). Catalysed by phosphatidylserine decarboxylase: psd (RAS_03910).

[Further reactions]
- Phosphatidylcholine => Phosphatidate. Phosphatidylcholine + H2O <=> Phosphatidate + Choline (R01310, EC 3.1.4.4). Catalysed by phospholipase D: pld (RAS_14110).
- sn-Glycerol 3-phosphate <=> Glycerone phosphate. sn-Glycerol 3-phosphate + NAD+ <=> Glycerone phosphate + NADH + H+ (R00842, EC 1.1.1.94). Catalysed by glycerol-3-phosphate dehydrogenase (NAD(P)+): gpsA (RAS_06460).
- 1-Acyl-sn-glycerol 3-phosphate => Phosphatidate. Phosphatidate + CoA <=> 1-Acyl-sn-glycerol 3-phosphate + Acyl-CoA (R02241, EC 2.3.1.51). Catalysed by 1-acyl-sn-glycerol-3-phosphate acyltransferase: RAS_05150.
- sn-Glycerol 3-phosphate <=> Glycerone phosphate. sn-Glycerol 3-phosphate + NADP+ <=> Glycerone phosphate + NADPH + H+ (R00844, EC 1.1.1.94). Catalysed by glycerol-3-phosphate dehydrogenase (NAD(P)+): gpsA.
- Phosphatidylethanolamine => Phosphatidate. Phosphatidylethanolamine + H2O <=> Ethanolamine + Phosphatidate (R02051, EC 3.1.4.4). Catalysed by phospholipase D: pld.
- 2-Acyl-sn-glycero-3-phosphoethanolamine => Phosphatidylethanolamine. Acyl-[acyl-carrier protein] + 2-Acyl-sn-glycero-3-phosphoethanolamine <=> Acyl-carrier protein + Phosphatidylethanolamine (R04864, EC 2.3.1.40). Catalysed by acyl-[acyl-carrier-protein]-phospholipid O-acyltransferase / long-chain-fatty-acid--[acyl-carrier-protein] ligase: RAS_10720.
- CDP-diacylglycerol => Phosphatidylglycerophosphate. CDP-diacylglycerol + sn-Glycerol 3-phosphate <=> CMP + Phosphatidylglycerophosphate (R01801, EC 2.7.8.5). Catalysed by CDP-diacylglycerol---glycerol-3-phosphate 3-phosphatidyltransferase: pgsA (RAS_02090).
- Phosphatidylglycerophosphate => Phosphatidylglycerol. Phosphatidylglycerophosphate + H2O <=> Phosphatidylglycerol + Orthophosphate (R02029, EC 3.1.3.27). Catalysed by phosphatidylglycerophosphatase A: RAS_12610.

[Other genes on the map]
- [EC:3.1.4.4]

This pathway is Glycerophospholipid metabolism - Rickettsia asiatica.
KEGG pathway ras00564
Class: Metabolism > Lipid metabolism

[Modules complete in this genome]
- Phosphatidylethanolamine (PE) biosynthesis, PA => PS => PE (M00093)
